Acetyl-CoA biosynthesis in Telmatospirillum siberiense

Class: Metabolic intermediate biosynthesis. Proteins placed by automatic annotation (unreviewed entries).

Sub-pathway: acetyl-CoA from acetate
Step 1 of 2: acetate kinase (EC 2.7.2.1). Genes: ackA (CWS72_18590, A0A2N3PRN3), ackA (CWS72_08655, A0A2N3PX17)
  acetate + ATP = acetyl phosphate + ADP [RHEA:11352]
Step 2 of 2: phosphate acetyltransferase (EC 2.3.1.8). Genes: CWS72_11550 (A0A2N3PVS8), CWS72_08660 (A0A2N3PX87)
  acetyl-CoA + phosphate = acetyl phosphate + CoA [RHEA:19521]
